CHRM5: predicted functional interactions
Reactome functional interaction network. Organism: Homo sapiens.

CHRM5 has a predicted functional interaction (classifier score) with CHRM3 (0.91).